AMP biosynthesis via salvage pathway in Luteimonas aestuarii

Class: Purine metabolism. Proteins placed by automatic annotation (unreviewed entries).

Sub-pathway: AMP from ADP
Step 1 of 1: adenylate kinase (EC 2.7.4.3). Genes: adk (E2F46_16885, A0A4R5TSM0)
  AMP + ATP = 2 ADP [RHEA:12973]

Sub-pathway: AMP from adenine
Step 1 of 1: adenine phosphoribosyltransferase (EC 2.4.2.7). Genes: apt (E2F46_08715, A0A4V6PLN4)
  AMP + diphosphate = 5-phospho-alpha-D-ribose 1-diphosphate + adenine [RHEA:16609]
